Path2Models BMID000000141997: Nicotinate and nicotinamide metabolism
Organism: Cryptococcus neoformans var. neoformans serotype D (strain B-3501A)
9 reactions and 8 genes.
The model assigns no subsystems; reactions are grouped by the KEGG pathway of their KEGG reaction, so a group may be only a fragment of its pathway. Arrows are two-way because the pipeline did not curate directions.

- 2 H(+) + 5-phosphoribosyl diphosphate + quinolinate(2-) ⇌ diphosphate(3-) + CO(2) + nicotinate beta-D-ribonucleotide in the intracellular. Nicotinate-nucleotide:pyrophosphate phosphoribosyltransferase (carboxylating) (EC 2.4.2.19), encoded by CNBC3210.
- H(+) + nicotinate beta-D-ribonucleotide + ADP ⇌ beta-D-ribosylnicotinate + ATP in the intracellular. ATP:beta-D-ribosylnicotinate 5-phosphotransferase (EC 2.7.1.173), encoded by CNBH1140.
- H(+) + nicotinate beta-D-ribonucleotide + ATP ⇌ diphosphate(3-) + deamido-NAD(2-) in the intracellular. ATP:nicotinamide-nucleotide adenylyltransferase (EC 2.7.7.1, 2.7.7.18), encoded by CNBF4380.
- H2O + ATP + deamido-NAD(2-) + L-glutamine zwitterion ⇌ H(+) + diphosphate(3-) + AMP + NAD(+) + L-glutamate in the intracellular. Deamido-NAD+:L-glutamine amido-ligase (AMP-forming) (EC 6.3.1.5, 6.3.5.1), encoded by CNBK1000.
- H(+) + ATP + beta-nicotinamide D-ribonucleotide ⇌ diphosphate(3-) + NAD(+) in the intracellular. ATP:nicotinamide-nucleotide adenylyltransferase (EC 2.7.7.1, 2.7.7.18), encoded by CNBF4380.
- H2O + NAD(+) ⇌ H(+) + nicotinamide + ADP-D-ribose in the intracellular. NAD nucleosidase, mitochondrial (EC 3.2.2.5, 3.2.2.6, 3.5.1.-), encoded by CNBA3140 or CNBG0370 or CNBJ0580.
- H(+) + diphosphate(3-) + AMP + NAD(+) ⇌ NH4(+) + ATP + deamido-NAD(2-) in the intracellular. deamido-NAD+:ammonia ligase (AMP-forming) (EC 6.3.1.5, 6.3.5.1), encoded by CNBK1000.
- H(+) + nicotinate + 5-phosphoribosyl diphosphate ⇌ diphosphate(3-) + nicotinate beta-D-ribonucleotide in the intracellular. Nicotinate D-ribonucleotide:diphosphate phosphoribosyltransferase (EC 2.4.2.11), encoded by CNBI1830.
- H(+) + beta-nicotinamide D-ribonucleotide + ADP ⇌ beta-nicotinamide D-riboside + ATP in the intracellular. ATP:N-ribosylnicotinamide 5'-phosphotransferase (EC 2.7.1.22), encoded by CNBH1140.

Genes: CNBC3210, CNBH1140, CNBF4380, CNBK1000, CNBI1830, CNBA3140, CNBG0370, CNBJ0580